A KEGG organism pathway
Organism: Burkholderia mallei NCTC 10247 (Prokaryotes > Bacteria > Betaproteobacteria > Burkholderia)
Projected from a reference pathway through KEGG orthologs, so not all of it need apply to this organism.

Reactions
  7-Methyl-3-oxo-6-octenoyl-CoA => 5-Methylhex-4-enoyl-CoA. 7-Methyl-3-oxo-6-octenoyl-CoA + CoA <=> 5-Methylhex-4-enoyl-CoA + Acetyl-CoA (R08091, EC 2.3.1.16). Catalysed by acetyl-CoA acyltransferase: BM44_1906, BM44_879.
  (2E)-5-Methylhexa-2,4-dienoyl-CoA => 3-Hydroxy-5-methylhex-4-enoyl-CoA. (2E)-5-Methylhexa-2,4-dienoyl-CoA + H2O <=> 3-Hydroxy-5-methylhex-4-enoyl-CoA (R08093, EC 4.2.1.17). Catalysed by enoyl-CoA hydratase: BM44_4085; 3-hydroxyacyl-CoA dehydrogenase / enoyl-CoA hydratase / 3-hydroxybutyryl-CoA epimerase: BM44_600.
  3-Hydroxy-5-methylhex-4-enoyl-CoA => 5-Methyl-3-oxo-4-hexenoyl-CoA. 3-Hydroxy-5-methylhex-4-enoyl-CoA + NAD+ <=> 5-Methyl-3-oxo-4-hexenoyl-CoA + NADH + H+ (R08094, EC 1.1.1.35). Catalysed by 3-hydroxyacyl-CoA dehydrogenase / enoyl-CoA hydratase / 3-hydroxybutyryl-CoA epimerase: BM44_600.
  5-Methyl-3-oxo-4-hexenoyl-CoA => 3-Methylcrotonyl-CoA. 5-Methyl-3-oxo-4-hexenoyl-CoA + CoA <=> 3-Methylcrotonyl-CoA + Acetyl-CoA (R08095, EC 2.3.1.16). Catalysed by acetyl-CoA acyltransferase: BM44_1906, BM44_879.
  cis-2-Methyl-5-isopropylhexa-2,5-dienoyl-CoA => 3-Hydroxy-2,6-dimethyl-5-methylene-heptanoyl-CoA. cis-2-Methyl-5-isopropylhexa-2,5-dienoyl-CoA + H2O <=> 3-Hydroxy-2,6-dimethyl-5-methylene-heptanoyl-CoA (R06411, EC 4.2.1.17). Catalysed by enoyl-CoA hydratase: BM44_4085; 3-hydroxyacyl-CoA dehydrogenase / enoyl-CoA hydratase / 3-hydroxybutyryl-CoA epimerase: BM44_600.
  trans-2-Methyl-5-isopropylhexa-2,5-dienoyl-CoA => 3-Hydroxy-2,6-dimethyl-5-methylene-heptanoyl-CoA. trans-2-Methyl-5-isopropylhexa-2,5-dienoyl-CoA + H2O <=> 3-Hydroxy-2,6-dimethyl-5-methylene-heptanoyl-CoA (R06412, EC 4.2.1.17). Catalysed by enoyl-CoA hydratase: BM44_4085; 3-hydroxyacyl-CoA dehydrogenase / enoyl-CoA hydratase / 3-hydroxybutyryl-CoA epimerase: BM44_600.

Name of this pathway: Pinene, camphor and geraniol degradation - Burkholderia mallei NCTC 10247
KEGG pathway bmaz00907
Class: Metabolism > Metabolism of terpenoids and polyketides
